Phosphotransferase system (PTS) - Roseomonas fluvialis
KEGG pathway rfl02060
Organism: Roseomonas fluvialis (Prokaryotes > Bacteria > Alphaproteobacteria > Roseomonas)
Projected from a reference pathway through KEGG orthologs, so not all of it need apply to this organism.
Only part of this genome's gene assignments is listed here.
Class: Environmental Information Processing > Membrane transport

[Interactions and regulation (reference wiring, genes placed by orthology)]
  Rmf_00170 [ptsI] activates Rmf_00180 [ptsH] by phosphorylation.
  Rmf_00180 [ptsH] activates Rmf_00190 [manXa] by phosphorylation.
  Rmf_00190 [manXa] is linked to D-Mannose 6-phosphate (relation type not given).
  D-Mannose is linked to Rmf_00190 [manXa] (relation type not given).
  Nitrogen is linked to ptsN (relation type not given).

[Genes]
  Rmf_00180: phosphocarrier protein HPr [K02784]
  Rmf_00190: mannose PTS system EIIA component [K02793; EC 2.7.1.191]
  ptsN (Rmf_41850): nitrogen PTS system EIIA component [K02806; EC 2.7.1.-]
  Rmf_00170: phosphoenolpyruvate-protein phosphotransferase (PTS system enzyme I) [K08483; EC 2.7.3.9]
